A KEGG organism pathway
Organism: Phalacrocorax carbo (great cormorant) (Eukaryotes > Animals > Birds > other Neoaves)
Projected from a reference pathway through KEGG orthologs, so not all of it need apply to this organism.

[Reaction sequence 1 (genes listed for only part of it)]
Step 1: Dolichyl phosphate D-mannose + [Protein]-L-serine => (Man)1 (Ser/Thr)1. Dolichyl phosphate D-mannose + [Protein]-L-serine <=> Dolichyl phosphate + G13027 (R07620, EC 2.4.1.109). Catalysed by dolichyl-phosphate-mannose-protein mannosyltransferase: POMT2 (104045286), POMT1 (104048368).
Step 2: (Man)1 (Ser/Thr)1 => (GlcNAc)1 (Man)1 (Ser/Thr)1. UDP-N-acetyl-D-glucosamine + G13027 <=> UDP + G13087 (R11407, EC 2.4.1.312). Catalysed by protein O-mannose beta-1,4-N-acetylglucosaminyltransferase: POMGNT2 (104046723).
Step 3: (GlcNAc)1 (Man)1 (Ser/Thr)1 => O-mannose core M3. G13087 + UDP-N-acetyl-D-galactosamine <=> O-mannose core M3 + UDP (R12292, EC 2.4.1.313). Catalysed by beta-1,3-N-acetylgalactosaminyltransferase 2: B3GALNT2 (104044079).
Step 4: O-mannose core M3 => Phospho-core M3. O-mannose core M3 + ATP <=> Phospho-core M3 + ADP (R12293, EC 2.7.1.183). Catalysed by glycoprotein-mannosyl O6-kinase: POMK (104051535).
Step 5: New starting compound: CTP + D-Ribitol 5-phosphate => CDP-ribitol. CTP + D-Ribitol 5-phosphate <=> Diphosphate + CDP-ribitol (R02921, EC 2.7.7.40). Catalysed by D-ribitol-5-phosphate cytidylyltransferase: CRPPA (104046572).
Step 6: CDP-ribitol + Phospho-core M3 => (GalNAc)1 (GlcNAc)1 (Man)1 (Rib-ol)1 (P)2 (Ser/Thr)1. Phospho-core M3 + CDP-ribitol <=> G13093 + CMP (R12294, EC 2.7.8.-). Catalysed by fukutin: FKTN (104052944).
Step 7: (GalNAc)1 (GlcNAc)1 (Man)1 (Rib-ol)1 (P)2 (Ser/Thr)1 => (GalNAc)1 (GlcNAc)1 (Man)1 (Rib-ol)2 (P)3 (Ser/Thr)1. Reaction R12295. No gene is listed for this step.
Step 8: (GalNAc)1 (GlcNAc)1 (Man)1 (Rib-ol)2 (P)3 (Ser/Thr)1 => (GalNAc)1 (GlcNAc)1 (Man)1 (Rib-ol)2 (Xyl)1 (P)3 (Ser/Thr)1. UDP-D-xylose + G13094 <=> UDP + G13095 (R12244, EC 2.4.2.61). Catalysed by alpha-dystroglycan beta1,4-xylosyltransferase: RXYLT1 (104041734).
Step 9: (GalNAc)1 (GlcNAc)1 (Man)1 (Rib-ol)2 (Xyl)1 (P)3 (Ser/Thr)1 => (GalNAc)1 (GlcA)1 (GlcNAc)1 (Man)1 (Rib-ol)2 (Xyl)1 (P)3 (Ser/Thr)1. Reaction R12296. No gene is listed for this step.
Step 10: (GalNAc)1 (GlcA)1 (GlcNAc)1 (Man)1 (Rib-ol)2 (Xyl)1 (P)3 (Ser/Thr)1 => (GalNAc)1 (GlcA)1 (GlcNAc)1 (Man)1 (Rib-ol)2 (Xyl)2 (P)3 (Ser/Thr)1. G13096 + UDP-D-xylose <=> G13097 + UDP (R12297, EC 2.4.2.-). Catalysed by glycosyltransferase-like protein LARGE: LARGE1 (104044372), LARGE2 (104051638).
Step 11: (GalNAc)1 (GlcA)1 (GlcNAc)1 (Man)1 (Rib-ol)2 (Xyl)2 (P)3 (Ser/Thr)1 => (GalNAc)1 (GlcA)2 (GlcNAc)1 (Man)1 (Rib-ol)2 (Xyl)2 (P)3 (Ser/Thr)1. G13097 + UDP-D-glucuronate <=> G13098 + UDP (R12298, EC 2.4.1.-). Catalysed by glycosyltransferase-like protein LARGE: LARGE1, LARGE2.

[Further reactions]
* (Man)1 (Ser/Thr)1 => (GlcNAc)1 (Man)1 (Ser/Thr)1. UDP-N-acetyl-D-glucosamine + G13027 <=> UDP + G13026 (R07619, EC 2.4.1.-). Catalysed by beta-1,2-N-acetylglucosaminyltransferase: POMGNT1 (104049818).

[Other genes on the map]
* B4GALT1 (104052520): beta-1,4-galactosyltransferase 1 [K07966; EC 2.4.1.22, 2.4.1.90, 2.4.1.38, 2.4.1.-]
* B4GALT2 (104043976): beta-1,4-galactosyltransferase 2 [K07967; EC 2.4.1.22, 2.4.1.90, 2.4.1.38, 2.4.1.-]
* B4GALT3 (104053138): beta-1,4-galactosyltransferase 3 [K07968; EC 2.4.1.90, 2.4.1.38, 2.4.1.-]
* 104052985: galactosylgalactosylxylosylprotein 3-beta-glucuronosyltransferase 1-like [K00735; EC 2.4.1.135]
* B3GAT1 (104053470): galactosylgalactosylxylosylprotein 3-beta-glucuronosyltransferase 1 [K00735; EC 2.4.1.135]
* CHST10 (104042022): carbohydrate sulfotransferase 10 [K09674; EC 2.8.2.-]
* FUT9 (104042174): alpha-(1,3)-fucosyltransferase 9 [K03663; EC 2.4.1.152]

The pathway described above: Mannose type O-glycan biosynthesis - Phalacrocorax carbo (great cormorant)
KEGG pathway pcao00515
Class: Metabolism > Glycan biosynthesis and metabolism
